vitamin E biosynthesis (tocopherols) in Chlorella ohadii
Subsystem of Chlorella Ohadii GEM (fayazsoleymani/c_ohadii_GEM), a genome-scale metabolic model of Chlorella ohadii. It holds 7 reactions and 6 genes.
The model file names no subsystems; reactions are grouped by the subsystem or pathway that their identifiers have in BiGG, VMH, KEGG or MetaCyc, so a group may be only a fragment of its pathway.

1. 2-methyl-6-phytyl-1,4-benzoquinone methyltransferase;2-methyl-6-phytyl-1,4-benzoquinol methyltransferase, EC 2.1.1.295
   2-methyl-6-phytyl-1,4-benzoquinol [chloroplast] + S-adenosyl-L-methionine [chloroplast] + 0.000335334 prot_KAI7844106.1 [0] -> 2,3-dimethyl-6-phytyl-1,4-benzoquinol [chloroplast] + S-adenosyl-L-homocysteine [chloroplast] + H+ [chloroplast]
   Genes: KAI7837904.1

2. delta-tocopherol cyclase;2-methyl-6-phytyl-1,4-benzoquinone cyclase, EC 5.5.1.24
   2-methyl-6-phytyl-1,4-benzoquinol [cytoplasm] + 0.000172903 prot_KAI7836381.1 [0] -> delta-tocopherol [cytoplasm]
   Genes: KAI7840314.1

3. delta-tocopherol methyltransferase, EC 2.1.1.95
   delta-tocopherol [cytoplasm] + S-adenosyl-L-methionine [cytoplasm] + 0.000235297 prot_KAI7843038.1 [0] -> S-adenosyl-L-homocysteine [cytoplasm] + beta-tocopherol [cytoplasm] + H+ [cytoplasm]
   Genes: KAI7842419.1

4. 4-hydroxyphenylpyruvate dioxygenase, EC 1.13.11.27
   oxygen [cytoplasm] + 3-(4-hydroxyphenyl)pyruvate [cytoplasm] -> pmet_4-HYDROXYPHENYLPYRUVATE-DIOXYGENASE-RXN [0]
   Genes: KAI7838945.1 or KAI7838946.1

5. gamma-tocopherol cyclase;2,3-dimethyl-6-phytyl-1,4-benzoquinone cyclase, EC 5.5.1.24
   2,3-dimethyl-6-phytyl-1,4-benzoquinol [cytoplasm] + 0.000144621 prot_KAI7845624.1 [0] -> gamma-tocopherol [cytoplasm]
   Genes: KAI7840314.1

6. gamma-tocopherol methyltransferase, EC 2.1.1.95
   gamma-tocopherol [cytoplasm] + S-adenosyl-L-methionine [cytoplasm] + 0.000249731 prot_KAI7846343.1 [0] -> S-adenosyl-L-homocysteine [cytoplasm] + H+ [cytoplasm] + alpha-tocopherol [cytoplasm]
   Genes: KAI7842419.1

7. homogentisate phytyltransferase, EC 2.5.1.115
   homogentisate [thylakoidPlastid] + H+ [thylakoidPlastid] + phytyl diphosphate [thylakoidPlastid] + 0.000225494 prot_KAI7838277.1 [0] -> diphosphate [thylakoidPlastid] + CO2 [thylakoidPlastid] + 2-methyl-6-phytyl-1,4-benzoquinol [thylakoidPlastid]
   Genes: KAI7843132.1